Protein translocation > chloroplast > inner envelope TIC translocation system > AAA-ATPase motor complex > FtsH12-FtsHi subcomplex > component FtsH12
Chenopodium quinoa, MapMan bin assignment (PLAZA 5.0)

Identifier: 23.1.3.4.1.1
Parent bin: Protein translocation > chloroplast > inner envelope TIC translocation system > AAA-ATPase motor complex > FtsH12-FtsHi subcomplex

Genes assigned to this bin (2):
- AUR62040740
- LOC110707554 (ATP-dependent zinc metalloprotease FTSH 12, chloroplastic-like)
